# Phenylalanine metabolism - Thermodesulfovibrio yellowstonii
KEGG pathway tye00360
Organism: Thermodesulfovibrio yellowstonii (Prokaryotes > Bacteria > Nitrospirota > Thermodesulfovibrio)
Derived from the reference map by orthology, which does not show that the pathway is active here.
Class: Metabolism > Amino acid metabolism

Reactions:
* Phenylacetic acid => Phenylacetyl-CoA. ATP + Phenylacetic acid + CoA <=> AMP + Diphosphate + Phenylacetyl-CoA (R02539, EC 6.2.1.30). Catalysed by phenylacetate-CoA ligase: THEYE_A0782.
* Phenylpyruvate <=> L-Phenylalanine. L-Phenylalanine + 2-Oxoglutarate <=> Phenylpyruvate + L-Glutamate (R00694, EC 2.6.1.1, 2.6.1.9). Catalysed by aspartate aminotransferase: THEYE_A0342; histidinol-phosphate aminotransferase: hisC1 (THEYE_A0971), hisC2 (THEYE_A1764).
